Pathway: Butanoate metabolism - Staphylococcus epidermidis RP62A (MRSE)
KEGG pathway ser00650
Organism: Staphylococcus epidermidis RP62A (MRSE) (Prokaryotes > Bacteria > Bacilli > Staphylococcus)
Derived from the reference map by orthology, which does not show that the pathway is active here.
Class: Metabolism > Carbohydrate metabolism

Reactions:
  Acetyl-CoA <=> Acetoacetyl-CoA. 2 Acetyl-CoA <=> CoA + Acetoacetyl-CoA (R00238, EC 2.3.1.9). Catalysed by acetyl-CoA C-acetyltransferase: SERP0032, SERP0220.
  Acetoacetyl-CoA + Acetyl-CoA => (S)-3-Hydroxy-3-methylglutaryl-CoA. (S)-3-Hydroxy-3-methylglutaryl-CoA + CoA <=> Acetyl-CoA + H2O + Acetoacetyl-CoA (R01978, EC 2.3.3.10). Catalysed by hydroxymethylglutaryl-CoA synthase: SERP2122.
  4-Aminobutanoate <=> Succinate semialdehyde. 4-Aminobutanoate + 2-Oxoglutarate <=> Succinate semialdehyde + L-Glutamate (R01648, EC 2.6.1.19). Catalysed by 4-aminobutyrate aminotransferase: SERP2159.
  Propan-2-ol <=> Acetone. Propan-2-ol + NAD+ <=> Acetone + NADH + H+ (R10703, EC 1.1.1.-). Catalysed by alcohol dehydrogenase: SERP2112.
  Succinate <=> Fumarate. Quinone + Succinate <=> Hydroquinone + Fumarate (R02164, EC 1.3.5.1). Catalysed by succinate dehydrogenase flavoprotein subunit: SERP0731; succinate dehydrogenase iron-sulfur subunit: SERP0732; succinate dehydrogenase cytochrome b subunit: sdhC (SERP0730).
  Pyruvate => Acetyl-CoA. Acetyl-CoA + Formate <=> CoA + Pyruvate (R00212, EC 2.3.1.54). Catalysed by formate C-acetyltransferase: pflB (SERP2366).
  Pyruvate => (S)-2-Acetolactate. (S)-2-Acetolactate + CO2 <=> 2 Pyruvate (R00226, EC 2.2.1.6). Catalysed by acetolactate synthase I/II/III large subunit: ilvB (SERP1666), budB (SERP2155); acetolactate synthase I/III small subunit: SERP1667.
  (S)-2-Acetolactate => (R)-Acetoin. (S)-2-Acetolactate <=> (R)-Acetoin + CO2 (R02948, EC 4.1.1.5). Catalysed by acetolactate decarboxylase: budA (SERP2154).
  (R)-Acetoin <=> (R,R)-Butane-2,3-diol. (R,R)-Butane-2,3-diol + NAD+ <=> (R)-Acetoin + NADH + H+ (R02946, EC 1.1.1.4). Catalysed by (R,R)-butanediol dehydrogenase / meso-butanediol dehydrogenase / diacetyl reductase: SERP2032; meso-butanediol dehydrogenase / (S,S)-butanediol dehydrogenase / diacetyl reductase: SERP2257, SERP2379.
  Diacetyl => (R)-Acetoin. (R)-Acetoin + NAD+ <=> Diacetyl + NADH + H+ (R02855, EC 1.1.1.303). Catalysed by (R,R)-butanediol dehydrogenase / meso-butanediol dehydrogenase / diacetyl reductase: SERP2032; meso-butanediol dehydrogenase / (S,S)-butanediol dehydrogenase / diacetyl reductase: SERP2257, SERP2379.
  Diacetyl => (S)-Acetoin. Diacetyl + NADH + H+ <=> (S)-Acetoin + NAD+ (R09078, EC 1.1.1.304). Catalysed by meso-butanediol dehydrogenase / (S,S)-butanediol dehydrogenase / diacetyl reductase: SERP2257, SERP2379.
  (S)-Acetoin <=> (S,S)-Butane-2,3-diol. (S,S)-Butane-2,3-diol + NAD+ <=> (S)-Acetoin + NADH + H+ (R03707, EC 1.1.1.76). Catalysed by meso-butanediol dehydrogenase / (S,S)-butanediol dehydrogenase / diacetyl reductase: SERP2257, SERP2379.
  Pyruvate => Acetyl-CoA. 2 Reduced ferredoxin + Acetyl-CoA + CO2 + 2 H+ <=> 2 Oxidized ferredoxin + Pyruvate + CoA (R01196, EC 1.2.7.11). Catalysed by 2-oxoglutarate/2-oxoacid ferredoxin oxidoreductase subunit alpha: SERP0856; 2-oxoglutarate/2-oxoacid ferredoxin oxidoreductase subunit beta: SERP0857.
  Butanal => Butanoyl-CoA. Butanal + CoA + NAD+ <=> Butanoyl-CoA + NADH + H+ (R01172, EC 1.2.1.10). Catalysed by acetaldehyde dehydrogenase / alcohol dehydrogenase: SERP0389.
  meso-2,3-Butanediol <=> (S)-Acetoin. meso-2,3-Butanediol + NAD+ <=> (S)-Acetoin + NADH + H+ (R10504, EC 1.1.1.-). Catalysed by (R,R)-butanediol dehydrogenase / meso-butanediol dehydrogenase / diacetyl reductase: SERP2032.
  meso-2,3-Butanediol <=> (R)-Acetoin. meso-2,3-Butanediol + NAD+ <=> (R)-Acetoin + NADH + H+ (R10505, EC 1.1.1.-). Catalysed by meso-butanediol dehydrogenase / (S,S)-butanediol dehydrogenase / diacetyl reductase: SERP2257, SERP2379.
